EMBL GEMs Desulfotomaculum ferrireducens GSS09: Carbohydrates and related molecules
Organism: Desulfotomaculum ferrireducens GSS09
3 reactions and 4 genes.
The model file names no subsystems; reactions are grouped by the subsystem or pathway that their identifiers have in BiGG, VMH, KEGG or MetaCyc, so a group may be only a fragment of its pathway.

reaction | equation | compartment | EC | gene rule | PMID
GLXCBL: Glyoxalate carboligase | 2 Glyoxylate + H+ -> CO2 + 2 Hydroxy 3 oxopropanoate | cytosol | 4.1.1.47 | WP_077714344.1 | -
HOXPRx: 2 hydroxy 3 oxopropionate reductase  NAD | (R)-Glycerate + NAD+ <-> H+ + NADH + 2 Hydroxy 3 oxopropanoate | cytosol | 1.1.1, 1.1.1.60 | - | -
SUCD5_BS: Succinate dehydrogenase | FADH2 [cytosol] + 2 H+ [extracellular space] + Menaquinone 7 [cytosol] -> FAD [cytosol] + 2 H+ [cytosol] + Menaquinol 7 [cytosol] | several | - | WP_077714316.1 and WP_077714317.1 and WP_077714318.1 | -